Organism: Mus musculus
Source: Rat Genome Database disease ontology annotations
Evidence codes: ISO sequence orthology

Genes annotated directly (1):
- Ifngr2 (interferon gamma receptor 2): ISO from OMIM; ISO from ClinVar PMID:16690980

Disease: immunodeficiency 28
A primary immunodeficiency disease characterized by increased susceptibility to mycobacterial disease, high levels of IFNG in the plasma, and absence of cellular response to IFNG that has material basis in homozygous or compound heterozygous mutation in the IFNGR2 gene on chromosome 21q22.11.
Identifier: DOID:0111995
Synonyms: IFNGR2 deficiency; IMD28; immunodeficiency 28, mycobacteriosis; immunodeficiency 28, mycobacteriosis, autosomal recessive; Mendelian susceptibility to mycobacterial diseases due to complete IFNgammaR2 deficiency; Mendelian susceptibility to mycobacterial diseases due to complete interferon gamma receptor 2 deficiency
Parent terms: is a autosomal recessive disease; is a primary immunodeficiency disease
